Mitsuaria_sp__H24L5A_SEED_model (LuisSoares/MMinte): Atrazine degradation
Organism: Mitsuaria sp. H24L5A
6 reactions and 4 genes.
The model file names no subsystems; reactions are grouped by the subsystem or pathway that their identifiers have in BiGG, VMH, KEGG or MetaCyc, so a group may be only a fragment of its pathway.

1. 4 ethylamino 2 hydroxy 6 isopropylamino 1 3 5 triazine ethylaminohydrolase (rxn07177_c0), EC 3.5.99.3
   H2O + 2-Chloro-4-hydroxy-6-amino-1,3,5-triazine <-> H+ + Cl- + Ammelide  (cytosol_0)
   Genes: fig|557855.3.peg.795

2. rxn04779 (rxn04779_c0), EC 3.5.4.-
   H2O + H+ + Cyromazine <-> NH3 + N-Cyclopropylammeline  (cytosol_0)
   Genes: fig|557855.3.peg.4865

3. rxn04780 (rxn04780_c0), EC 3.5.4.-
   H2O + H+ + N-Cyclopropylammeline <-> NH3 + N-Cyclopropylammelide  (cytosol_0)
   Genes: fig|557855.3.peg.4865

4. rxn04781 (rxn04781_c0), EC 3.5.4.-
   H2O + H+ + N-Cyclopropylammelide <-> Cyanuric acid + Cyclopropylamine  (cytosol_0)
   Genes: fig|557855.3.peg.4865

5. 4 Ethylamino 2 hydroxy 6 isopropylamino 1 3 5 triazine ethylaminohydrolase (rxn03845_c0), EC 3.5.4.43, 3.5.99.3
   H2O + H+ + Hydroxyatrazine <-> Ethylamine + N-Isopropylammelide  (cytosol_0)
   Genes: fig|557855.3.peg.795

6. biuret amidohydrolase (rxn03849_c0), EC 3.5.1.84
   H2O + Biuret <-> NH3 + Allophanate  (cytosol_0)
   Genes: fig|557855.3.peg.4407 or fig|557855.3.peg.1420